# Protein biosynthesis > organelle machinery > plastidial ribosome biogenesis > rRNA maturation > 16S-rRNA maturation factor (RAP)

Organism: Cucumis sativus
Source: MapMan bin assignment (MapMan store resource 536)

Genes assigned to this bin (1):
- csav3_2g011300

Identifier: 17.6.2.1.7
Parent bin: Protein biosynthesis > organelle machinery > plastidial ribosome biogenesis > rRNA maturation
